FMN biosynthesis in Fulmarus glacialis

Class: Cofactor biosynthesis. Proteins placed by automatic annotation (unreviewed entries).

Other members. Genes: N327_03876 (A0A093LNX5)
